One subsystem of EMBL GEMs Micromonospora inositola DSM 43819, a genome-scale metabolic model of Micromonospora inositola DSM 43819: 35 reactions and 35 genes.
The model file names no subsystems; reactions are grouped by the subsystem or pathway that their identifiers have in BiGG, VMH, KEGG or MetaCyc, so a group may be only a fragment of its pathway.

reaction | equation | compartment | EC | gene rule | PMID
Acetylornithine deacetylase | N2-Acetyl-L-ornithine + H2O => Acetate + Ornithine | cytosol | 3.5.1.16 | WP_089014795.1 | -
Ornithine carbamoyltransferase | Carbamoyl phosphate + Ornithine <=> L-Citrulline + H+ + Phosphate | cytosol | 2.1.3.3 | WP_089015052.1 | -
Argininosuccinate synthase | L-Aspartate + ATP + L-Citrulline => AMP + N(omega)-(L-Arginino)succinate + H+ + Diphosphate | cytosol | 6.3.4.5 | WP_089015050.1 | -
Argininosuccinate lyase | N(omega)-(L-Arginino)succinate <=> L-Arginine + Fumarate | cytosol | 4.3.2.1 | WP_089015049.1 | -
Ornithine cyclodeaminase | Ornithine => Ammonium + L-Proline | cytosol | 4.3.1.12 | WP_089010572.1 | -
Proline dehydrogenase | Flavin adenine dinucleotide oxidized + L-Proline => 1-Pyrroline-5-carboxylate + Flavin adenine dinucleotide reduced + H+ | cytosol | 1.5.99.8 | WP_089012256.1 or WP_089012338.1 | -
1-pyrroline-5-carboxylate dehydrogenase | 1-Pyrroline-5-carboxylate + 2 H2O + Nicotinamide adenine dinucleotide => L-Glutamate + H+ + Nicotinamide adenine dinucleotide - reduced | cytosol | 1.5.1.12 | WP_089011038.1 or WP_089012256.1 | -
N-acetylglutamate synthase | Acetyl-CoA + L-Glutamate => N-Acetyl-L-glutamate + Coenzyme A + H+ | cytosol | 2.3.1.1 | WP_089011152.1 or WP_089015055.1 | -
Acetylglutamate kinase | N-Acetyl-L-glutamate + ATP => N-Acetyl-L-glutamyl 5-phosphate + ADP | cytosol | 2.7.2.8 | WP_089015054.1 | -
N-acetyl-g-glutamyl-phosphate reductase | N-Acetyl-L-glutamate 5-semialdehyde + Nicotinamide adenine dinucleotide phosphate + Phosphate <=> N-Acetyl-L-glutamyl 5-phosphate + H+ + Nicotinamide adenine dinucleotide phosphate - reduced | cytosol | 1.2.1.38 | WP_089015056.1 | -
Acetylornithine transaminase | N2-Acetyl-L-ornithine + 2-Oxoglutarate <=> N-Acetyl-L-glutamate 5-semialdehyde + L-Glutamate | cytosol | 2.6.1.11 | WP_089015053.1 | -
N-acetylornithine deacetylase | N-Acetyl-L-glutamate 5-semialdehyde + H2O => Acetate + L-Glutamate 5-semialdehyde | cytosol | - | WP_089014795.1 | -
L-glutamate 5-semialdehyde dehydratase (spontaneous) | L-Glutamate 5-semialdehyde => 1-Pyrroline-5-carboxylate + H+ + H2O | cytosol | - | none (spontaneous) | -
Pyrroline-5-carboxylate reductase | 1-Pyrroline-5-carboxylate + 2 H+ + Nicotinamide adenine dinucleotide phosphate - reduced => Nicotinamide adenine dinucleotide phosphate + L-Proline | cytosol | 1.5.1.2 | WP_089013331.1 | -
Pyrroline-5-carboxylate reductase(nadh) | 1-Pyrroline-5-carboxylate + 2 H+ + Nicotinamide adenine dinucleotide - reduced => Nicotinamide adenine dinucleotide + L-Proline | cytosol | 1.5.99.8 | WP_089013331.1 | -
Glutamate 5-kinase | ATP + L-Glutamate => ADP + L-Glutamate 5-phosphate | cytosol | 2.7.2.11 | WP_089012420.1 | -
Glutamate-5-semialdehyde dehydrogenase | L-Glutamate 5-phosphate + H+ + Nicotinamide adenine dinucleotide phosphate - reduced => L-Glutamate 5-semialdehyde + Nicotinamide adenine dinucleotide phosphate + Phosphate | cytosol | 1.2.1.41 | WP_089012419.1 | -
Glutamate 5 semialdehyde dehydrogenase | L-Glutamate 5-phosphate + H+ + Nicotinamide adenine dinucleotide - reduced => L-Glutamate 5-semialdehyde + Nicotinamide adenine dinucleotide + Phosphate | cytosol | 1.2.1.41 | WP_089012419.1 | -
2-keto-4-methylthiobutyrate transamination | L-Glutamate + 2-keto-4-methylthiobutyrate => 2-Oxoglutarate + L-Methionine | cytosol | 2.6.1.5, 2.6.1.57 | WP_089012593.1 | -
4-aminobutyrate transaminase | 4-Aminobutanoate + 2-Oxoglutarate => L-Glutamate + Succinic semialdehyde | cytosol | 2.6.1.19 | WP_089011072.1 | -
Gamma-hydroxybutyrate dehydrogenase (NADH) | H+ + Nicotinamide adenine dinucleotide - reduced + Succinic semialdehyde <=> Gamma-hydroxybutyrate + Nicotinamide adenine dinucleotide | cytosol | 1.1.1.61 | WP_089014200.1 | -
Succinate-semialdehyde dehydrogenase (NAD) | H2O + Nicotinamide adenine dinucleotide + Succinic semialdehyde => 2 H+ + Nicotinamide adenine dinucleotide - reduced + Succinate | cytosol | 1.2.1.24 | WP_089011070.1 or WP_089015197.1 or (WP_089012829.1 and WP_089015236.1) | -
Succinate-semialdehyde dehydrogenase (NADP) | H2O + Nicotinamide adenine dinucleotide phosphate + Succinic semialdehyde => 2 H+ + Nicotinamide adenine dinucleotide phosphate - reduced + Succinate | cytosol | 1.2.1.79 | WP_089011070.1 or WP_089012829.1 or WP_089015141.1 or WP_089015197.1 or WP_089015236.1 or (WP_089012829.1 and WP_089015236.1) | -
Ornithine transaminase | 2-Oxoglutarate + Ornithine => L-Glutamate + L-Glutamate 5-semialdehyde | cytosol | 2.6.1.13 | WP_089015939.1 | -
Putrescine Transaminase | 2-Oxoglutarate + Putrescine => 4-Aminobutanal + L-Glutamate | cytosol | 2.6.1.82 | - | -
Aminobutyraldehyde dehydrogenase | 4-Aminobutanal + H2O + Nicotinamide adenine dinucleotide => 4-Aminobutanoate + 2 H+ + Nicotinamide adenine dinucleotide - reduced | cytosol | 1.2.1.3 | WP_089011071.1 or WP_089011230.1 | -
Adenosylmethionine decarboxylase | S-Adenosyl-L-methionine + H+ => S-Adenosylmethioninamine + CO2 | cytosol | 4.1.1.50 | - | -
Spermidine synthase | S-Adenosylmethioninamine + Putrescine => 5-Methylthioadenosine + H+ + Spermidine | cytosol | 2.5.1.16 | WP_089011795.1 | -
5  methylthioadenosine phosphorylase | 5-Methylthioadenosine + Phosphate => Adenine + 5-Methylthio-5-deoxy-D-ribose 1-phosphate | cytosol | 2.4.2.28 | WP_089011029.1 | -
5-methylthioribose-1-phosphate isomerase | 5-Methylthio-5-deoxy-D-ribose 1-phosphate <=> 5-Methylthio-5-deoxy-D-ribulose 1-phosphate | cytosol | 5.3.1.23 | - | -
5-Methylthio-5-deoxy-D-ribulose 1-phosphate dehydratase | 5-Methylthio-5-deoxy-D-ribulose 1-phosphate => H2O + 2,3-diketo-5-methylthio-1-phosphopentane | cytosol | 4.2.1.109 | - | -
2 3 diketo 5 methylthio 1 phosphopentane degradation reaction | 3 H2O + 2,3-diketo-5-methylthio-1-phosphopentane => Formate + 6 H+ + Phosphate + 2-keto-4-methylthiobutyrate | cytosol | - | - | -
Agmatinase | Agmatine + H2O => Putrescine + Urea | cytosol | 3.5.3.11 | WP_089011078.1 or WP_089014111.1 | -
Aminopeptidase (pro-gly) | H2O + L-Prolinylglycine => Glycine + L-Proline | cytosol | - | WP_089011359.1 or WP_089013274.1 | -
Carbamoyl-phosphate synthase (glutamine-hydrolysing) | 2 ATP + L-Glutamine + H2O + Bicarbonate => 2 ADP + Carbamoyl phosphate + L-Glutamate + 2 H+ + Phosphate | cytosol | 6.3.5.5 | WP_089015089.1 or WP_089015090.1 | -

Genes: WP_089011072.1, WP_089011071.1, WP_089011230.1, WP_089015054.1, WP_089011152.1, WP_089015055.1, WP_089014795.1, WP_089015053.1, WP_089011078.1, WP_089014111.1, WP_089015056.1, WP_089011359.1, WP_089013274.1, WP_089015049.1, WP_089015050.1, WP_089015089.1, WP_089015090.1, WP_089012419.1, WP_089014200.1, WP_089012420.1, WP_089011029.1, WP_089015052.1, WP_089010572.1, WP_089015939.1, WP_089011038.1, WP_089012256.1, WP_089013331.1, WP_089012338.1, WP_089011795.1, WP_089011070.1, WP_089015197.1, WP_089012829.1, WP_089015236.1, WP_089015141.1, WP_089012593.1

Subsystem: Arginine and proline metabolism